Path2Models BMID000000141766: Propanoate metabolism
Organism: Thermoanaerobacter brockii subsp. finnii (strain ATCC 43586 / DSM 3389 / AKO-1)
6 reactions and 7 genes.
The model assigns no subsystems; reactions are grouped by the KEGG pathway of their KEGG reaction, so a group may be only a fragment of its pathway. Arrows are two-way because the pipeline did not curate directions.

1. (R)-Methylmalonyl-CoA CoA-carbonylmutase, EC 5.4.99.2
   succinyl-CoA(5-) ⇌ (R)-methylmalonyl-CoA(5-)  (intracellular)
   Genes: Thebr_0927 or Thebr_0928

2. Methylmalonyl-CoA epimerase, EC 5.1.99.1
   (R)-methylmalonyl-CoA(5-) ⇌ (S)-methylmalonyl-CoA(5-)  (intracellular)
   Genes: Thebr_0930

3. glycerone-phosphate phosphate-lyase (methylglyoxal-forming), EC 4.2.3.3
   methylglyoxal + phosphate ⇌ glycerone phosphate  (intracellular)
   Genes: Thebr_1479

4. ATP:propanoate phosphotransferase, EC 2.7.2.1, 2.7.2.15
   ATP + propionate ⇌ propanoyl phosphate + ADP  (intracellular)
   Genes: Thebr_1324

5. propanoyl-CoA:phosphate propanoyltransferase, EC 2.3.1.8, 2.3.1.n10
   CoA + propanoyl phosphate ⇌ propionyl-CoA(4-) + phosphate  (intracellular)
   Genes: Thebr_1325

6. 2-Hydroxybutyrate:NAD+ oxidoreductase, EC 1.1.1.27
   H(+) + NADH(2-) + 2-oxobutanoate ⇌ 2-hydroxybutyrate + NAD(+)  (intracellular)
   Genes: Thebr_2046